EMBL GEMs Caulobacter vibrioides T5M6: Threonine and Lysine Metabolism
Organism: Caulobacter vibrioides T5M6
13 reactions and 18 genes.
The model file names no subsystems; reactions are grouped by the subsystem or pathway that their identifiers have in BiGG, VMH, KEGG or MetaCyc, so a group may be only a fragment of its pathway.

- L-Aspartate + ATP <=> 4-Phospho-L-aspartate + ADP in the cytosol. Aspartate kinase (EC 2.7.2.4), encoded by WP_058348753.1.
- L-Aspartate 4-semialdehyde + NADP+ + Phosphate <=> 4-Phospho-L-aspartate + H+ + NADPH in the cytosol. Aspartate-semialdehyde dehydrogenase (EC 1.2.1.11), encoded by WP_058348404.1 or WP_058350205.1.
- L-Allo-threonine + NADP+ <=> L-2-Amino-3-oxobutanoate + H+ + NADPH in the cytosol. L-allo-threonine dehydrogenase (EC 1.1.1.381), encoded by WP_058348561.1 or WP_058349578.1.
- L-Homoserine + NADP+ <=> L-Aspartate 4-semialdehyde + H+ + NADPH in the cytosol. Homoserine dehydrogenase (NADPH) (EC 1.1.1.3), encoded by WP_058346919.1.
- L-Aspartate 4-semialdehyde + Pyruvate => 2,3-Dihydrodipicolinate + H+ + 2 H2O in the cytosol. Dihydrodipicolinate synthase, encoded by WP_058349778.1.
- 2,3-Dihydrodipicolinate + H+ + NADPH => NADP+ + 2,3,4,5-Tetrahydrodipicolinate in the cytosol. Dihydrodipicolinate reductase (NADPH) (EC 1.3.1.26), encoded by WP_082656516.1.
- H2O + Succinyl-CoA + 2,3,4,5-Tetrahydrodipicolinate => CoA + N-Succinyl-2-L-amino-6-oxoheptanedioate in the cytosol. Tetrahydrodipicolinate succinylase (EC 2.3.1.117), encoded by WP_058349655.1.
- 2-Oxoglutarate + N-Succinyl-LL-2,6-diaminoheptanedioate <=> L-Glutamate + N-Succinyl-2-L-amino-6-oxoheptanedioate in the cytosol. Succinyldiaminopimelate transaminase (EC 2.6.1.17), encoded by WP_058347635.1 or WP_058350688.1.
- ATP + L-Homoserine => ADP + H+ + O-Phospho-L-homoserine in the cytosol. Homoserine kinase (EC 2.7.1.39), encoded by WP_058348611.1.
- H2O + O-Phospho-L-homoserine => Phosphate + L-Threonine in the cytosol. Threonine synthase (EC 4.2.3.1), encoded by WP_058349880.1.
- H2O + N-Succinyl-LL-2,6-diaminoheptanedioate => LL-2,6-Diaminoheptanedioate + Succinate in the cytosol. Succinyl-diaminopimelate desuccinylase (EC 3.5.1.18), encoded by WP_058349647.1 or WP_058350592.1 or WP_082656523.1.
- LL-2,6-Diaminoheptanedioate <=> Meso-2,6-Diaminoheptanedioate in the cytosol. Diaminopimelate epimerase (EC 5.1.1.7), encoded by WP_058349712.1.
- Meso-2,6-Diaminoheptanedioate + H+ => CO2 + L-Lysine in the cytosol. Diaminopimelate decarboxylase (EC 4.1.1.20), encoded by WP_058346495.1.

Genes: WP_058348404.1, WP_058350205.1, WP_058348753.1, WP_058348561.1, WP_058349578.1, WP_058346495.1, WP_058349712.1, WP_082656516.1, WP_058349778.1, WP_058346919.1, WP_058348611.1, WP_058349647.1, WP_058350592.1, WP_082656523.1, WP_058347635.1, WP_058350688.1, WP_058349655.1, WP_058349880.1